Pathway: Ribosome - Fructilactobacillus carniphilus
KEGG pathway fcp03010
Organism: Fructilactobacillus carniphilus (Prokaryotes > Bacteria > Bacilli > Fructilactobacillus)
Projected from a reference pathway through KEGG orthologs, so not all of it need apply to this organism.
Only part of this genome's gene assignments is listed here.
Class: Genetic Information Processing > Translation

Genes
* rplA (M3M37_04430): large subunit ribosomal protein L1 [K02863]
* rplJ (M3M37_04425): large subunit ribosomal protein L10 [K02864]
* rplK (M3M37_04435): large subunit ribosomal protein L11 [K02867]
* rplN (M3M37_00660): large subunit ribosomal protein L14 [K02874]
* rplO (M3M37_00705): large subunit ribosomal protein L15 [K02876]
* rplP (M3M37_00645): large subunit ribosomal protein L16 [K02878]
* rplQ (M3M37_00745): large subunit ribosomal protein L17 [K02879]
* rplR (M3M37_00690): large subunit ribosomal protein L18 [K02881]
* rplT (M3M37_02950): large subunit ribosomal protein L20 [K02887]
* rplU (M3M37_02790): large subunit ribosomal protein L21 [K02888]
* rplV (M3M37_00635): large subunit ribosomal protein L22 [K02890]
* rplW (M3M37_00620): large subunit ribosomal protein L23 [K02892]
* rplX (M3M37_00665): large subunit ribosomal protein L24 [K02895]
* rpmA (M3M37_02780): large subunit ribosomal protein L27 [K02899]
* rpmB (M3M37_02685): large subunit ribosomal protein L28 [K02902]
* rpmC (M3M37_00650): large subunit ribosomal protein L29 [K02904]
* rplC (M3M37_00610): large subunit ribosomal protein L3 [K02906]
* rpmD (M3M37_00700): large subunit ribosomal protein L30 [K02907]
* rpmF (M3M37_02900): large subunit ribosomal protein L32 [K02911]
* rpmG (M3M37_02840): large subunit ribosomal protein L33 [K02913]
* rpmG (M3M37_04450): large subunit ribosomal protein L33 [K02913]
* rpmH (M3M37_06280): large subunit ribosomal protein L34 [K02914]
* rpmI (M3M37_02955): large subunit ribosomal protein L35 [K02916]
* rpmJ (M3M37_00725): large subunit ribosomal protein L36 [K02919]
* rplD (M3M37_00615): large subunit ribosomal protein L4 [K02926]
* rplE (M3M37_00670): large subunit ribosomal protein L5 [K02931]
* rplL (M3M37_04420): large subunit ribosomal protein L7/L12 [K02935]
* rplI (M3M37_06225): large subunit ribosomal protein L9 [K02939]
* rpsA (M3M37_02275): small subunit ribosomal protein S1 [K02945]
* rpsK (M3M37_00735): small subunit ribosomal protein S11 [K02948]
* rpsL (M3M37_00590): small subunit ribosomal protein S12 [K02950]
* rpsM (M3M37_00730): small subunit ribosomal protein S13 [K02952]
* rpsO (M3M37_01625): small subunit ribosomal protein S15 [K02956]
* rpsP (M3M37_02630): small subunit ribosomal protein S16 [K02959]
* rpsQ (M3M37_00655): small subunit ribosomal protein S17 [K02961]
* rpsR (M3M37_06235): small subunit ribosomal protein S18 [K02963]
* rpsS (M3M37_00630): small subunit ribosomal protein S19 [K02965]
* rpsB (M3M37_01935): small subunit ribosomal protein S2 [K02967]
* rpsT (M3M37_01620): small subunit ribosomal protein S20 [K02968]
* rpsU (M3M37_02145): small subunit ribosomal protein S21 [K02970]
* rpsC (M3M37_00640): small subunit ribosomal protein S3 [K02982]
* rpsD (M3M37_03470): small subunit ribosomal protein S4 [K02986]
* rpsE (M3M37_00695): small subunit ribosomal protein S5 [K02988]
* rpsF (M3M37_06245): small subunit ribosomal protein S6 [K02990]
* rpsG (M3M37_00595): small subunit ribosomal protein S7 [K02992]
* rpsH (M3M37_00680): small subunit ribosomal protein S8 [K02994]
* rpsI (M3M37_00775): small subunit ribosomal protein S9 [K02996]
